Solute transport > carrier-mediated transport > BART superfamily > BASS family > 2-keto acid transporter (BAT)
Trochodendron aralioides, MapMan bin assignment (PLAZA 5.0)

Identifier: 24.2.5.1.1
Parent bin: Solute transport > carrier-mediated transport > BART superfamily > BASS family

Genes assigned to this bin (4):
TAR375G0451, TAR625G0148, TAR628G1147, TAR629G1459
